UMP biosynthesis via salvage pathway in Devosia elaeis

Class: Pyrimidine metabolism. Proteins placed by automatic annotation (unreviewed entries).

Sub-pathway: UMP from uracil
Step 1 of 1: uracil phosphoribosyltransferase (EC 2.4.2.9). Genes: upp (A3840_07225, A0A178HZW4)
  UMP + diphosphate = 5-phospho-alpha-D-ribose 1-diphosphate + uracil [RHEA:13017]
